Organism: Spirodela polyrhiza
Source: MapMan bin assignment (PLAZA 5.0)

Fatty acid biosynthesis (110):
Spipo0G0125000, Spipo14G0018000, Spipo2G0058800, Spipo32G0010700, Spipo7G0063100, Spipo21G0000200, Spipo5G0077600, Spipo23G0035900, Spipo10G0020200, Spipo7G0061000, Spipo1G0028400, Spipo8G0044300, Spipo0G0047000, Spipo9G0033500, Spipo9G0022800, Spipo16G0009800, Spipo23G0030600, Spipo15G0022200, Spipo2G0058600, Spipo21G0008900, Spipo5G0060600, Spipo8G0040800, Spipo29G0028200, Spipo2G0030600, Spipo7G0067500,
Spipo5G0072500, Spipo13G0037300, Spipo5G0018100, Spipo24G0011200, Spipo9G0003100, Spipo4G0091300, Spipo9G0002800, Spipo21G0006400, Spipo21G0034900, Spipo25G0006100, Spipo0G0076400, Spipo24G0001000, Spipo7G0060800, Spipo12G0044500, Spipo11G0044800, Spipo3G0034400, Spipo10G0000700, Spipo6G0019800, Spipo22G0028800, Spipo1G0007600, Spipo27G0017100, Spipo3G0052600, Spipo0G0033200, Spipo0G0087000, Spipo4G0008300,
Spipo11G0045400, Spipo0G0123300, Spipo2G0080400, Spipo7G0062800, Spipo3G0042500, Spipo7G0045800, Spipo3G0089700, Spipo1G0007500, Spipo15G0030700, Spipo2G0114100, Spipo4G0047600, Spipo12G0055200, Spipo9G0029300, Spipo7G0063200, Spipo7G0063000, Spipo11G0064500, Spipo0G0127900, Spipo14G0001700, Spipo0G0123400, Spipo0G0109400, Spipo16G0053000, Spipo29G0016600, Spipo0G0087500, Spipo23G0019700, Spipo7G0063700,
Spipo6G0053200, Spipo8G0007600, Spipo3G0069800, Spipo7G0063500, Spipo2G0065600, Spipo7G0055500, Spipo7G0063300, Spipo12G0002700, Spipo0G0076600, Spipo22G0010600, Spipo4G0043600, Spipo9G0029200, Spipo23G0036000, Spipo7G0062700, Spipo7G0063400, Spipo4G0035000, Spipo30G0000100, Spipo12G0063600, Spipo7G0040400, Spipo10G0034500, Spipo29G0008800, Spipo1G0025500, Spipo6G0042100, Spipo0G0009200, Spipo1G0034300,
Spipo4G0050900, Spipo0G0125400, Spipo7G0063800, Spipo4G0047900, Spipo0G0147600, Spipo7G0068600, Spipo17G0041300, Spipo15G0009000, Spipo23G0019500, Spipo8G0072000

Glycerolipid biosynthesis (65):
Spipo0G0111300, Spipo10G0026200, Spipo11G0033700, Spipo12G0034300, Spipo12G0052400, Spipo13G0054600, Spipo14G0041600, Spipo14G0051000, Spipo16G0001600, Spipo16G0012300, Spipo16G0022500, Spipo16G0036700, Spipo17G0017700, Spipo17G0021800, Spipo18G0028900, Spipo18G0037900, Spipo19G0023800, Spipo19G0026700, Spipo19G0026800, Spipo1G0032500, Spipo1G0105900, Spipo1G0116800, Spipo20G0011900, Spipo21G0002900, Spipo21G0016000,
Spipo21G0027500, Spipo21G0030200, Spipo21G0030300, Spipo22G0024400, Spipo22G0034100, Spipo23G0004300, Spipo23G0014600, Spipo23G0033800, Spipo24G0001100, Spipo24G0004600, Spipo28G0006400, Spipo28G0011600, Spipo28G0024800, Spipo2G0035400, Spipo2G0088100, Spipo30G0006700, Spipo3G0010800, Spipo3G0065400, Spipo3G0068800, Spipo3G0079500, Spipo3G0111400, Spipo4G0013400, Spipo4G0013500, Spipo4G0068200, Spipo4G0072200,
Spipo4G0083900, Spipo4G0094200, Spipo5G0035000, Spipo5G0061000, Spipo5G0070600, Spipo6G0000100, Spipo6G0017900, Spipo6G0030100, Spipo6G0033300, Spipo7G0003000, Spipo7G0013300, Spipo7G0024500, Spipo7G0051900, Spipo8G0069500, Spipo9G0052300

Galactolipid and sulfolipid biosynthesis (9):
Spipo23G0039100, Spipo3G0018400, Spipo0G0074800, Spipo6G0068900, Spipo23G0004800, Spipo12G0049000, Spipo5G0066700, Spipo4G0108300, Spipo27G0011300

Sphingolipid biosynthesis (48):
Spipo0G0016000 Spipo0G0021900 Spipo0G0043200 Spipo0G0043300 Spipo0G0054300 Spipo0G0061400 Spipo0G0074000 Spipo0G0087700 Spipo0G0140900 Spipo0G0154100 Spipo0G0178000 Spipo10G0040500 Spipo11G0002000 Spipo11G0026800 Spipo12G0013700 Spipo13G0049800 Spipo13G0049900 Spipo13G0050100 Spipo13G0050300 Spipo14G0059500 Spipo15G0000100 Spipo15G0000200 Spipo15G0000500 Spipo15G0000600 Spipo15G0000700
Spipo15G0019900 Spipo16G0001300 Spipo16G0053300 Spipo17G0016100 Spipo17G0023700 Spipo1G0037700 Spipo21G0028100 Spipo23G0004100 Spipo24G0015300 Spipo25G0017000 Spipo26G0009900 Spipo2G0040900 Spipo2G0062800 Spipo2G0097800 Spipo30G0013000 Spipo30G0013800 Spipo30G0013900 Spipo4G0009000 Spipo4G0023300 Spipo5G0072600 Spipo7G0008900 Spipo8G0026500 Spipo8G0071100

Phytosterol biosynthesis (27):
Spipo1G0017900, Spipo22G0039800, Spipo10G0056300, Spipo13G0001100, Spipo1G0047000, Spipo8G0071000, Spipo18G0030200, Spipo9G0023200, Spipo24G0028000, Spipo9G0039900, Spipo19G0033300, Spipo19G0033000, Spipo6G0019400, Spipo13G0014500, Spipo7G0066900, Spipo9G0055700, Spipo2G0011100, Spipo1G0046700, Spipo7G0051500, Spipo2G0072400, Spipo1G0046800, Spipo1G0066600, Spipo29G0026400, Spipo8G0022000, Spipo12G0061000,
Spipo1G0047300, Spipo1G0071500

A biosynthesis (6):
Spipo1G0122500 Spipo21G0031100 Spipo23G0009400 Spipo2G0021000 Spipo5G0027600 Spipo7G0024300

Degradation (76):
Spipo0G0056100, Spipo0G0064500, Spipo0G0064600, Spipo0G0066200, Spipo0G0074700, Spipo0G0089800, Spipo0G0106600, Spipo0G0135900, Spipo0G0156600, Spipo11G0021400, Spipo11G0040400, Spipo12G0054800, Spipo13G0027500, Spipo13G0047800, Spipo14G0000400, Spipo14G0018200, Spipo14G0024600, Spipo14G0029700, Spipo14G0044700, Spipo14G0049300, Spipo15G0018500, Spipo15G0025300, Spipo15G0027600, Spipo16G0025400, Spipo16G0038700,
Spipo17G0027400, Spipo18G0019700, Spipo18G0032900, Spipo19G0035400, Spipo19G0035600, Spipo1G0000800, Spipo1G0007300, Spipo1G0017800, Spipo1G0071800, Spipo1G0073500, Spipo1G0095200, Spipo20G0028000, Spipo22G0000300, Spipo22G0000500, Spipo23G0002400, Spipo23G0007300, Spipo23G0026900, Spipo23G0027000, Spipo23G0036400, Spipo25G0006800, Spipo26G0019000, Spipo29G0002700, Spipo29G0020700, Spipo31G0009100, Spipo32G0012500,
Spipo3G0025800, Spipo3G0026500, Spipo3G0029600, Spipo3G0031300, Spipo3G0033000, Spipo3G0049900, Spipo3G0053200, Spipo3G0053300, Spipo3G0061500, Spipo4G0054300, Spipo4G0067900, Spipo4G0071600, Spipo4G0077300, Spipo5G0037600, Spipo5G0049300, Spipo5G0063300, Spipo6G0033300, Spipo6G0048200, Spipo7G0000400, Spipo7G0014200, Spipo7G0016300, Spipo7G0046100, Spipo8G0015200, Spipo8G0027000, Spipo9G0054500,
Spipo9G0060900

Trafficking (27):
Spipo0G0046900, Spipo0G0070500, Spipo11G0008600, Spipo13G0009500, Spipo13G0057700, Spipo16G0019300, Spipo16G0053900, Spipo17G0022300, Spipo17G0034700, Spipo19G0019500, Spipo19G0037400, Spipo1G0111800, Spipo21G0026800, Spipo22G0037300, Spipo23G0015700, Spipo32G0011200, Spipo3G0005700, Spipo3G0006200, Spipo3G0006300, Spipo3G0014100, Spipo4G0067700, Spipo4G0100800, Spipo6G0058600, Spipo7G0017500, Spipo7G0043300,
Spipo8G0035600, Spipo9G0010100

Droplet-associated activities (20):
Spipo21G0032000, Spipo18G0024200, Spipo18G0018600, Spipo15G0035100, Spipo6G0046700, Spipo5G0020000, Spipo15G0034900, Spipo22G0012700, Spipo4G0078100, Spipo4G0004000, Spipo15G0035000, Spipo7G0048100, Spipo19G0001800, Spipo7G0056700, Spipo17G0007900, Spipo15G0034800, Spipo16G0047000, Spipo15G0034700, Spipo10G0040700, Spipo18G0028200

MapMan bin: Lipid metabolism
Identifier: 5
Child terms with annotated genes: Lipid metabolism > fatty acid biosynthesis (110); Lipid metabolism > glycerolipid biosynthesis (65); Lipid metabolism > galactolipid and sulfolipid biosynthesis (9); Lipid metabolism > sphingolipid biosynthesis (48); Lipid metabolism > phytosterol biosynthesis (27); Lipid metabolism > lipid A biosynthesis (6); Lipid metabolism > lipid degradation (76); Lipid metabolism > lipid trafficking (27); Lipid metabolism > lipid droplet-associated activities (20)
